# Il1rap
Organism: Rattus norvegicus
Protein name: Interleukin-1 receptor accessory protein

Ligands in cell-cell communication lists:
1. Il1a (Interleukin-1 alpha): listed by ConnectomeDB2025; inferred from the human pair; PMID 9820540
2. Il1b (Interleukin-1 beta): listed by ConnectomeDB2025; inferred from the human pair; PMID 11418113, 9820540
3. Il33 (Interleukin-33): listed by ConnectomeDB2025; inferred from the human pair; PMID 19996325
4. Il36a: listed by ConnectomeDB2025; inferred from the human pair; PMID 14734551
5. Il36b: listed by ConnectomeDB2025; inferred from the human pair; PMID 14734551
6. Il36g: listed by ConnectomeDB2025; inferred from the human pair; PMID 14734551
7. Ptprd: listed by ConnectomeDB2025; inferred from the human pair; PMID 22357843, 25908590